Organism: Sorghum bicolor
Source: MapMan bin assignment (PLAZA 5.0)

Genes assigned to this bin (1):
- LOC8059370 (probable mitochondrial import receptor subunit TOM20)

MapMan bin: Protein translocation > mitochondrion > outer mitochondrion membrane TOM translocation system > component Tom20
Identifier: 23.2.1.5
Parent bin: Protein translocation > mitochondrion > outer mitochondrion membrane TOM translocation system
